TRNA-queuosine biosynthesis in Candidatus Neomicrothrix parvicella RN1

Class: tRNA modification. Proteins placed by automatic annotation (unreviewed entries).

Member: tRNA-guanosine(34) preQ1 transglycosylase (EC 2.4.2.29). Genes: tgt (BN381_50115, R4Z2L4)
  7-aminomethyl-7-carbaguanine + guanosine(34) in tRNA = 7-aminomethyl-7-carbaguanosine(34) in tRNA + guanine [RHEA:24104]
Member: S-adenosylmethionine:tRNA ribosyltransferase-isomerase (EC 2.4.99.17). Genes: queA (BN381_50114, R4Z701)
  7-aminomethyl-7-carbaguanosine(34) in tRNA + S-adenosyl-L-methionine = epoxyqueuosine(34) in tRNA + adenine + L-methionine + 2 H(+) [RHEA:32155]
